Organism: Marinomonas fungiae. Proteins placed by automatic annotation (unreviewed entries).

Member: ribonucleoside-diphosphate reductase (EC 1.17.4.1). Genes: Ga0061065_101318 (A0A0K6IH63)
  a 2'-deoxyribonucleoside 5'-diphosphate + [thioredoxin]-disulfide + H2O = a ribonucleoside 5'-diphosphate + [thioredoxin]-dithiol [RHEA:23252]
Other members. Genes: Ga0061065_101319 (A0A0K6IHF0)

Pathway: DNA replication (genetic information processing) in Marinomonas fungiae.
